Organism: Acer truncatum
Source: MapMan bin assignment (PLAZA 5.0)

Genes assigned to this bin (2):
- Atru.chr11.382
- Atru.chr2.797

MapMan bin: Carbohydrate metabolism > oxidative pentose phosphate pathway > non-oxidative phase > ribose 5-phosphate isomerase
Identifier: 3.9.2.1
Parent bin: Carbohydrate metabolism > oxidative pentose phosphate pathway > non-oxidative phase
